AGORA2 Bacillus thermoamylovorans 1A1, a genome-scale metabolic model of Bacillus thermoamylovorans 1A1: subsystems with one or two reactions

- 2-Dehydro-3-deoxy-L-pentonate => 2,5-Dioxopentanoate + H2O in the cytosol. 2-Dehydro-3-deoxy-L-arabinonate hydro-lyase (EC 4.2.1.43), encoded by g.239847.CDS.1274.
- D-Galactarate => 5-Dehydro-4-deoxy-D-glucarate + H2O in the cytosol. galactarate dehydratase (EC 4.2.1.42), encoded by g.239847.CDS.3045.
Subsystem: Ascorbate and aldarate metabolism

- 2-Hydroxymuconate <=> 4-Oxalocrotonate in the cytosol. 4-oxalocrotonate tautomerase (EC 5.3.2.6), encoded by g.239847.CDS.3499.
- cis,cis-Muconate + H+ <=> mucolactone in the cytosol. muconate cycloisomerase (EC 5.5.1.1), encoded by g.239847.CDS.3162.
Subsystem: Benzoate degradation

- D-arabino-6-Phospho-hex-3-ulose <=> D-Fructose 6-phosphate in the cytosol. 6-phospho-3-hexuloisomerase (EC 5.3.1.27), encoded by g.239847.CDS.815.
- (2R)-O-phospho-3-sulfolactic acid <=> H+ + Phosphoenolpyruvate + Sulfite in the cytosol. (2R)-O-phospho-3-sulfolactate sulfo-lyase (EC 4.4.1.19), encoded by g.239847.CDS.1908.
Subsystem: Methane metabolism

- NG,NG-Dimethyl-L-arginine + H2O <=> L-citrulline + Dimethylamine in the cytosol. NG,NG-Dimethyl-L-arginine dimethylamidohydrolase (EC 3.5.3.18), encoded by g.239847.CDS.264.
- H2O + Peptide-L-methionine + Oxidized thioredoxin <=> Peptide-L-methionine (R)-S-oxide + Reduced thioredoxin in the cytosol. Peptide-methionine thioredoxin-disulfide S-oxidoreductase, encoded by g.239847.CDS.2392.
Subsystem: Others

- dTTP + D-Glucose 1-phosphate + H+ => dTDP-glucose(2-) + Diphosphate in the cytosol. Glucose-1-Phosphate Thymidylyltransferase (EC 2.7.7.24), encoded by g.239847.CDS.3311.
- dTDP-glucose(2-) => dTDP-4-dehydro-6-deoxy-alpha-D-glucose(2-) + H2O in the cytosol. DTDPglucose 4, 6-Dehydratase (EC 4.2.1.46), encoded by g.239847.CDS.3045.
Subsystem: Nucleotide sugar metabolism

- L-Glutamyl-tRNA(Glu) + H+ + NADPH => L-Glutamate 1-semialdehyde + NADP+ + tRNA (Glu) in the cytosol. glutamyl-tRNA reductase (EC 1.2.1.70), encoded by g.239847.CDS.2644.
- ATP + L-glutamate + tRNA (Glu) => AMP + L-Glutamyl-tRNA(Glu) + Diphosphate in the cytosol. Glutamyl-tRNA synthetase (EC 6.1.1.17), encoded by g.239847.CDS.639.
Subsystem: tRNA Charging

- GTP + H2O => 7,8-dihydroneopterin 3-triphosphate(4-) + Formate + H+ in the cytosol. GTP Cyclohydrolase I (EC 3.5.4.16), encoded by g.239847.CDS.2893 or (g.239847.CDS.2590 or g.239847.CDS.262).
Subsystem: Tetrahydrobiopterin metabolism

- CTP + 3-Deoxy-D-manno-2-octulosonate => CMP-3-deoxy-D-manno-octulosonate + Diphosphate in the cytosol. 3-deoxy-manno-octulosonate cytidylyltransferase (EC 2.7.7.38), encoded by g.239847.CDS.1954.
- dTDP-4-dehydro-6-deoxy-L-mannose(2-) + H+ + NADPH <=> dTDP-L-rhamnose + NADP+ in the cytosol. dTDP-4-dehydrorhamnose reductase, reversible (EC 1.1.1.133), encoded by (g.239847.CDS.1884 or g.239847.CDS.3587) or (g.239847.CDS.1884 or g.239847.CDS.3587).
Subsystem: Lipopolysaccharide biosynthesis

- L-cysteate(1-) + H+ => CO2 + Taurine in the cytosol. 3-Sulfoalanine Carboxy-Lyase (EC 4.1.1.15, 4.1.1.29), encoded by g.239847.CDS.1718.
Subsystem: Taurine and hypotaurine metabolism

- GT1b + H2O => N-acetylneuraminate + GD1b in the cytosol. Sialidase, Cytosol (Neu2), encoded by g.239847.CDS.367 or g.239847.CDS.3425 or g.239847.CDS.195.
Subsystem: O-glycan degradation

- 2-Methylnaphthalene + Fumarate => Naphthyl-2-methyl-succinic acid in the cytosol. Spore photoproduct lyase (EC 4.1.99.-), encoded by g.239847.CDS.1566.
Subsystem: Naphthalene degradation

- H2O + Diphosphate => H+ + 2 phosphate in the cytosol. Inorganic Diphosphatase (EC 3.6.1.1), encoded by g.239847.CDS.1231.
Subsystem: Oxidative phosphorylation

- Hydrogen peroxide + methanol => formaldehyde + 2 H2O in the cytosol. Peroxidase (Multiple Substrates) (EC 1.11.1.21, 1.11.1.6, 1.11.1.7), encoded by g.239847.CDS.1289 or g.239847.CDS.3022.
Subsystem: Miscellaneous

- NAD+ + All-trans-Retinol <=> H+ + NADH + All-trans-Retinal in the cytosol. Retinol Dehydrogenase (All-Trans) (EC 1.1.1.1, 1.1.1.105), encoded by g.239847.CDS.1744 or g.239847.CDS.2917 or g.239847.CDS.2602 or g.239847.CDS.1734 or g.239847.CDS.1223 or g.239847.CDS.3491 or g.239847.CDS.2282.
Subsystem: Vitamin A metabolism

- ATP + Lipoate <=> lipoyl-AMP(1-) + Diphosphate in the cytosol. RE1944 (EC 2.3.1.65), encoded by g.239847.CDS.1599 or g.239847.CDS.3566 or g.239847.CDS.3313.
Subsystem: Lipoate metabolism

- H2O + Sedoheptulose 1,7-bisphosphate => phosphate + Sedoheptulose 7-phosphate in the cytosol. Sedoheptulose 1,7-bisphosphate 1-phosphohydrolase, encoded by g.239847.CDS.2125.
Subsystem: Carbon fixation in photosynthetic organisms

- Isochorismate => Pyruvate + Salicylic acid, o-Hydroxybenzoic acid in the cytosol. Isochorismate pyruvate-lyase (salicylate-forming) (EC 4.1.99.-), encoded by g.239847.CDS.1566.
Subsystem: Biosynthesis of siderophore group nonribosomal peptides

- Selenohomocysteine + L-serine => H2O + Selenocystathionine in the cytosol. Selanocystathionine Beta-Synthase (EC 4.2.1.22), encoded by g.239847.CDS.2050.
- ATP + H2O + Selenide => AMP + phosphate + Selenophosphate in the cytosol. Selenophosphate Synthase (EC 2.7.9.3), encoded by g.239847.CDS.1053.
Subsystem: Selenoamino acid metabolism

- NAD+ + 5beta-cholestane-3alpha,7alpha,26-triol <=> H+ + NADH + 3alpha,7alpha-dihydroxy-5beta-cholestan-26-al in the cytosol. Alcohol Dehydrogenase Bile Acid Biosynthesis, encoded by g.239847.CDS.1223 or g.239847.CDS.3491 or g.239847.CDS.2282 or g.239847.CDS.1744 or g.239847.CDS.2917 or g.239847.CDS.2602 or g.239847.CDS.1734.
Subsystem: Bile acid synthesis